Lipoprotein biosynthesis (signal peptide cleavage) in Streptomyces kasugaensis

Class: Protein modification. Proteins placed by automatic annotation (unreviewed entries).

Other members. Genes: lspA (EYS09_10630, A0A4Q9HX07)
